Organism: Volvox carteri
Source: VcarteriCyc enzyme list, placed on PMN pathways by enzyme name (computationally predicted pathway/genome database)

Steps:
1. ATP + L-methionine + H2O => S-adenosyl-L-methionine + phosphate + diphosphate (EC 2.5.1.6)
   enzyme: methionine adenosyltransferase, encoded by Vocar.0038s0027
2. S-adenosyl-L-methionine => 3 H+ + L-nicotianamine + 3 S-methyl-5'-thioadenosine (EC 2.5.1.43)
   no enzyme is linked to this step in the database
3. L-nicotianamine + 2-oxoglutarate <=> L-glutamate + 3''-deamino-3''-oxonicotianamine (EC 2.6.1.80)
   no enzyme is linked to this step in the database
4. 3''-deamino-3''-oxonicotianamine + NAD(P)H + H+ => 2'-deoxymugineate + NAD(P)+ (EC 1.1.1.285)
   no enzyme is linked to this step in the database

Genes (1): Vocar.0038s0027

Pathway name: 2'-deoxymugineic acid phytosiderophore biosynthesis

Identifier: PWY-5912
Synonyms: DMA biosynthesis; Fe acquisition; iron acquisition; strategy II Fe-acquisition
Pathway class: Siderophore and Metallophore Biosynthesis
Linked pathways: 2'-deoxymugineate -> iron reduction and absorption -> Fe(III)-phytosiderophore transport -> hydroxylated mugineic acid phytosiderophore biosynthesis
Expected taxonomic range: Poaceae
Expected taxonomic range: Poaceae
References: PMID 16926158, 18034312, 15781441, 17951455, 11346963

Summary (from the reference record of this pathway):
Higher plants display different mechanisms of iron absorption the dicots and non-grass monocots extrude both protons and reducing substances from the roots and increase ferric reductases activity in the root plasma membrane in response to Fe deficiency referred to as Strategy I or iron reduction and absorption. The graminaceous monocots or Strategy II plants solubilize Fe by secreting phytosiderophores or mugineate's as seen in Fe(III)-phytosiderophore transport. The uptake is said to be facilitated by a putative transporter for the phytosiderophore-ferric Fe(III)-PS complex without a reduction process. The secreted mugineate's solubilize Fe3+ in the rhizosphere and is reabsorbed as Fe(III)-MA complex into the root plasma membrane [PMID 15781441]. Among the grasses rice is the least efficient in Fe uptake and is prone to Fe deficiency. A mutant isolated with a defective nicotianamine transferase 1 NAAT enzyme exhibited higher Fe accumulation, it is shown that the interruption of MA biosynthesis increases the plant's potential to trigger latent Fe-accumulation systems in rice [PMID 17951455]. NAS and NAATactivities have to increase for a corresponding increase in the secretion of MA's in Fe-deficient plants. Metabolic engineering of these enzymes in Fe-deficient crops is a desired goal in agricultural biotechnology. Hordeum vulgare is resistant to Fe deficiency and most of the genes and corresponding enzymes of mugineate biosynthetic pathway have been isolated and characterized [PMID 11346963]. All these enzymes are expressed in roots of Fe-deficient plants.
